676781742 targets
Sisymbrium irio, PlantRegMap

Method: promoter scan with the factor's binding motif, no further support

Genes with the motif in their promoter (595):
676721526, 676726052, 676709276, 676719962, 676716114, 676760192, 676724218, 676754312, 676715768, 676761550, 676712328, 676755734, 676738700, 676774362, 676742234, 676717394, 676767860, 676725192, 676775704, 676718610, 676764196, 676707430, 676764252, 676748030, 676731688,
676697510, 676707486, 676709862, 676749144, 676743942, 676750286, 676794814, 676776420, 676716818, 676711746, 676709058, 676764244, 676776396, 676708408, 676723732, 676717076, 676789062, 676729286, 676775352, 676706370, 676769136, 676793016, 676731986, 676788844, 676769756,
676725934, 676762998, 676716206, 676745956, 676791880, 676748658, 676715244, 676725178, 676783312, 676717726, 676714390, 676784314, 676774922, 676727800, 676758148, 676750666, 676753908, 676768888, 676783076, 676729338, 676708438, 676709422, 676757120, 676706064, 676706174,
676757460, 676730852, 676772558, 676709052, 676711780, 676776872, 676742436, 676786818, 676724220, 676769758, 676722870, 676713670, 676782870, 676763912, 676710396, 676790936, 676775760, 676760928, 676717084, 676731246, 676726444, 676719894, 676699404, 676697732, 676756502,
676717404, 676731430, 676782560, 676702046, 676711968, 676743484, 676709902, 676773522, 676777184, 676703258, 676708006, 676774428, 676747140, 676765832, 676761644, 676741972, 676714796, 676744208, 676775402, 676766084, 676783972, 676744550, 676765154, 676716292, 676720196,
676706972, 676717534, 676724258, 676790698, 676702048, 676746908, 676754180, 676727298, 676743992, 676700214, 676722822, 676775182, 676781344, 676701864, 676765820, 676788278, 676739808, 676703530, 676772076, 676702266, 676761822, 676777904, 676717600, 676746596, 676768714,
676788386, 676764556, 676715444, 676765564, 676790394, 676774776, 676715472, 676711664, 676788134, 676706750, 676733082, 676756140, 676707298, 676794534, 676728254, 676766360, 676730666, 676753350, 676713978, 676792756, 676742218, 676785216, 676771716, 676785924, 676724260,
676734834, 676741254, 676748562, 676747138, 676773262, 676752680, 676723122, 676747652, 676772308, 676745762, 676763600, 676731232, 676773260, 676731322, 676709748, 676790544, 676766938, 676756000, 676791776, 676713530, 676765932, 676732834, 676767694, 676789740, 676766936,
676751290, 676765916, 676739832, 676712164, 676743264, 676711150, 676748834, 676770020, 676759922, 676791246, 676749014, 676764804, 676765386, 676700962, 676774760, 676756156, 676719300, 676706722, 676794838, 676792616, 676786758, 676767128, 676756590, 676741878, 676732908,
676785922, 676709274, 676721174, 676782682, 676742970, 676706874, 676714810, 676783672, 676772048, 676709092, 676790248, 676770630, 676747136, 676761636, 676751622, 676763436, 676743746, 676740064, 676756226, 676746400, 676718694, 676781342, 676740134, 676794698, 676744908,
676770112, 676784794, 676706376, 676754914, 676740096, 676732114, 676696762, 676720308, 676768994, 676755590, 676740022, 676768122, 676725486, 676789040, 676783302, 676759072, 676783502, 676772650, 676792808, 676759400, 676793872, 676705422, 676756916, 676776480, 676703218,
676751138, 676740946, 676721374, 676736848, 676717696, 676737580, 676721630, 676731428, 676735650, 676793448, 676735054, 676766334, 676761262, 676783218, 676713424, 676786940, 676791302, 676714970, 676707402, 676788692, 676787558, 676708052, 676788944, 676718006, 676738528,
676757066, 676747422, 676723730, 676728826, 676721110, 676714040, 676702802, 676738706, 676761268, 676740234, 676750178, 676747938, 676785086, 676781162, 676709236, 676726642, 676717324, 676774466, 676774978, 676732766, 676722196, 676717712, 676743814, 676771986, 676744374,
676724312, 676722820, 676790816, 676730358, 676715254, 676765784, 676765298, 676774320, 676790814, 676793040, 676760822, 676728250, 676749026, 676699076, 676721826, 676758090, 676716848, 676702344, 676720672, 676720634, 676770580, 676744920, 676711864, 676737336, 676777684,
676774360, 676771758, 676760720, 676793042, 676774426, 676794800, 676705766, 676716304, 676707194, 676758442, 676737164, 676740350, 676700842, 676734312, 676778414, 676763230, 676730568, 676727478, 676724578, 676747924, 676744406, 676768800, 676790224, 676758380, 676706984,
676711114, 676712650, 676790986, 676765574, 676758674, 676707730, 676792282, 676703412, 676704048, 676749346, 676724948, 676787086, 676736998, 676793488, 676730048, 676782418, 676718576, 676748374, 676752218, 676739582, 676701494, 676776828, 676720216, 676741962, 676750828,
676744024, 676728156, 676745460, 676764672, 676775288, 676775928, 676744802, 676749316, 676731728, 676792406, 676732044, 676714476, 676744486, 676792998, 676779514, 676787040, 676789884, 676710388, 676734730, 676762920, 676722352, 676779244, 676785236, 676702852, 676775416,
676753566, 676729984, 676766960, 676696302, 676770772, 676755968, 676736380, 676742968, 676706912, 676760824, 676717010, 676696046, 676775184, 676774282, 676707250, 676709266, 676712378, 676709688, 676767970, 676729924, 676724642, 676713616, 676728252, 676788140, 676753284,
676781766, 676768966, 676760158, 676704528, 676786464, 676707418, 676766214, 676788332, 676737924, 676707172, 676731272, 676720114, 676766826, 676707424, 676718692, 676774784, 676780540, 676720306, 676734140, 676742800, 676726666, 676730402, 676764806, 676773404, 676771510,
676757368, 676751620, 676746618, 676708440, 676724850, 676780824, 676794518, 676786746, 676737822, 676705556, 676794750, 676701400, 676762664, 676713788, 676765152, 676705868, 676772976, 676720652, 676703542, 676737176, 676740534, 676758790, 676705112, 676784682, 676717822,
676709930, 676716398, 676790584, 676704822, 676733770, 676725680, 676770304, 676712962, 676705726, 676698608, 676784884, 676715104, 676716160, 676774990, 676718578, 676746778, 676739900, 676776948, 676717570, 676736136, 676712862, 676716396, 676773962, 676723058, 676733408,
676747200, 676700656, 676761730, 676748856, 676752416, 676768892, 676776830, 676766650, 676792776, 676768056, 676724398, 676787706, 676724310, 676706340, 676734336, 676733694, 676744040, 676725404, 676718224, 676700174, 676731166, 676710836, 676731082, 676753168, 676714322,
676712788, 676792736, 676729902, 676785512, 676725114, 676771834, 676696752, 676781138, 676696396, 676752210, 676789736, 676777568, 676736960, 676727932, 676740850, 676760632, 676757366, 676711748, 676765560, 676717072, 676702884, 676778624, 676773982, 676712376, 676765914,
676792950, 676764116, 676701766, 676736784, 676711154, 676775326, 676710186, 676716352, 676769502, 676786756, 676728706, 676721966, 676698372, 676716482, 676734718, 676739214, 676728234, 676769580, 676774716, 676773898
